One subsystem of EMBL GEMs Borrelia hermsii HS1, a genome-scale metabolic model of Borrelia hermsii HS1: 47 reactions and 20 genes.
The model file names no subsystems; reactions are grouped by the subsystem or pathway that their identifiers have in BiGG, VMH, KEGG or MetaCyc, so a group may be only a fragment of its pathway.

1. 4-Hydroxy-L-threonine kinase, EC 2.7.1
   4-Hydroxy-L-threonine + ATP → ADP + H+ + O-Phospho-4-hydroxy-L-threonine  (cytosol)

2. O-Phospho-4-hydroxy-L-threonine:2-oxoglutarate aminotransferase, EC 2.6.1.52
   L-Glutamate + 2-Oxo-3-hydroxy-4-phosphobutanoate ⇌ 2-Oxoglutarate + O-Phospho-4-hydroxy-L-threonine  (cytosol)

3. 4-amino-4-deoxychorismate synthase, EC 2.6.1.85
   Chorismate + L-Glutamine → 4-amino-4-deoxychorismate + L-Glutamate  (cytosol)

4. 4-aminobenzoate synthase, EC 4.1.3.38
   4-amino-4-deoxychorismate → 4-Aminobenzoate + H+ + Pyruvate  (cytosol)
   Genes: mltG

5. Dihydrofolate reductase, EC 1.5.1.3
   7,8-Dihydrofolate + H+ + Nicotinamide adenine dinucleotide phosphate - reduced ⇌ Nicotinamide adenine dinucleotide phosphate + 5,6,7,8-Tetrahydrofolate  (cytosol)

6. Erythrose 4-phosphate dehydrogenase, EC 1.2.1.72
   D-Erythrose 4-phosphate + H2O + Nicotinamide adenine dinucleotide ⇌ 4-Phospho-D-erythronate + 2 H+ + Nicotinamide adenine dinucleotide - reduced  (cytosol)
   Genes: gap

7. Erythronate 4-phosphate (4per) dehydrogenase, EC 1.1.1.290
   4-Phospho-D-erythronate + Nicotinamide adenine dinucleotide ⇌ H+ + Nicotinamide adenine dinucleotide - reduced + 2-Oxo-3-hydroxy-4-phosphobutanoate  (cytosol)

8. GDP diphosphokinase, EC 2.7.6.5
   ATP + GDP → AMP + H+ + Guanosine 3',5'-bis(diphosphate)  (cytosol)
   Genes: K9R62_RS06145

9. Guanosine-3',5'-bis(diphosphate) 3'-diphosphatase, EC 3.1.7.2
   H2O + Guanosine 3',5'-bis(diphosphate) → GDP + Diphosphate  (cytosol)
   Genes: K9R62_RS06145

10. Glutathione oxidoreductase, EC 1.8.1.7
   Oxidized glutathione + H+ + Nicotinamide adenine dinucleotide phosphate - reduced ⇌ 2 Reduced glutathione + Nicotinamide adenine dinucleotide phosphate  (cytosol)

11. GTP diphosphokinase, EC 2.7.6.5
   ATP + GTP → AMP + Guanosine 3'-diphosphate 5'-triphosphate + H+  (cytosol)
   Genes: K9R62_RS06145

12. Guanosine 3'-diphosphate 5'-triphosphate 3'-diphosphatase, EC 3.1.7.2
   Guanosine 3'-diphosphate 5'-triphosphate + H2O → GTP + Diphosphate  (cytosol)
   Genes: K9R62_RS06145

13. Hydroxyethylthiazole kinase, EC 2.7.1.50
   4-Methyl-5-(2-hydroxyethyl)-thiazole + ATP → 4-Methyl-5-(2-phosphoethyl)-thiazole + ADP + H+  (cytosol)

14. Thiamine-phosphate diphosphorylase, EC 2.5.1.3
   2-Methyl-4-amino-5-hydroxymethylpyrimidine diphosphate + 4-Methyl-5-(2-phosphoethyl)-thiazole + H+ → Diphosphate + Thiamin monophosphate  (cytosol)

15. Thiamine-phosphate kinase, EC 2.7.4.16
   ATP + Thiamin monophosphate → ADP + Thiamine diphosphate  (cytosol)

16. Hydroxymethylpyrimidine kinase (ATP), EC 2.7.1.49
   4-Amino-5-hydroxymethyl-2-methylpyrimidine + ATP → 4-Amino-2-methyl-5-phosphomethylpyrimidine + ADP + H+  (cytosol)
   Genes: K9R62_RS09110

17. Phosphomethylpyrimidine kinase, EC 2.7.4.7
   4-Amino-2-methyl-5-phosphomethylpyrimidine + ATP → 2-Methyl-4-amino-5-hydroxymethylpyrimidine diphosphate + ADP  (cytosol)
   Genes: K9R62_RS09110

18. 2-Methyl-4-amino-5-hydroxymethylpyrimidine diphosphatase
   2-Methyl-4-amino-5-hydroxymethylpyrimidine diphosphate + H2O → 4-Amino-2-methyl-5-phosphomethylpyrimidine + H+ + Phosphate  (cytosol)
   Genes: K9R62_RS07275

19. Isopentenyl-diphosphate D-isomerase, EC 5.3.3.2
   Isopentenyl diphosphate ⇌ Dimethylallyl diphosphate  (cytosol)
   Genes: WP_012422434.1

20. Dimethylallyltranstransferase, EC 2.5.1.1
   Dimethylallyl diphosphate + Isopentenyl diphosphate → Geranyl diphosphate + Diphosphate  (cytosol)

21. Geranyltranstransferase, EC 2.5.1.10
   Geranyl diphosphate + Isopentenyl diphosphate → Farnesyl diphosphate + Diphosphate  (cytosol)

22. Octaprenyl pyrophosphate synthase, EC 2.5.1.90
   Farnesyl diphosphate + 5 Isopentenyl diphosphate → All-trans-Octaprenyl diphosphate + 5 Diphosphate  (cytosol)

23. 1,4-dihydroxy-2-naphthoate octaprenyltransferase, EC 2.5.1.74
   1,4-Dihydroxy-2-naphthoate + H+ + All-trans-Octaprenyl diphosphate → 2-Demethylmenaquinol 8 + CO2 + Diphosphate  (cytosol)

24. S-adenosylmethione:2-demthylmenaquinole methyltransferase (menaquinone 8), EC 2.1.1.163
   2-Demethylmenaquinol 8 + S-Adenosyl-L-methionine → S-Adenosyl-L-homocysteine + H+ + Menaquinol 8  (cytosol)

25. Undecaprenyl diphosphate synthase, EC 2.5.1, 2.5.1.31, 2.5.1.
   Farnesyl diphosphate + 8 Isopentenyl diphosphate → 8 Diphosphate + Undecaprenyl diphosphate  (cytosol)
   Genes: uppS

26. NAD diphosphatase, EC 3.6.1.9
   H2O + Nicotinamide adenine dinucleotide → AMP + 2 H+ + NMN  (cytosol)
   Genes: WP_012422309.1

27. Nicotinamide-nucleotide adenylyltransferase, EC 2.7.7.18
   ATP + H+ + NMN → Nicotinamide adenine dinucleotide + Diphosphate  (cytosol)
   Genes: nadD

28. NMN nucleosidase, EC 3.2.2.14
   H2O + NMN → H+ + Nicotinamide + Alpha-D-Ribose 5-phosphate  (cytosol)

29. Nicotinamidase, EC 3.5.1.19
   H2O + Nicotinamide → Nicotinate + Ammonium  (cytosol)
   Genes: WP_062706318.1

30. Nicotinic acid mononucleotide pyrophosphorylase, EC 6.3.4.21
   ATP + H2O + Nicotinate + 5-Phospho-alpha-D-ribose 1-diphosphate → ADP + Nicotinate D-ribonucleotide + Phosphate + Diphosphate  (cytosol)
   Genes: K9R62_RS08420

31. NAD kinase, EC 2.7.1.23
   ATP + Nicotinamide adenine dinucleotide → ADP + H+ + Nicotinamide adenine dinucleotide phosphate  (cytosol)
   Genes: WP_012422085.1

32. NAD synthase (nh3), EC 6.3.1.5
   ATP + Deamino-NAD+ + Ammonium → AMP + H+ + Nicotinamide adenine dinucleotide + Diphosphate  (cytosol)
   Genes: WP_012422281.1

33. Naphthoate synthase, EC 4.1.3.36
   O-Succinylbenzoyl-CoA → Coenzyme A + 1,4-Dihydroxy-2-naphthoate  (cytosol)

34. Pantothenate kinase, EC 2.7.1.33
   ATP + (R)-Pantothenate → D-4'-Phosphopantothenate + ADP + H+  (cytosol)
   Genes: udk or WP_080598007.1

35. Phosphopantothenate-cysteine ligase, EC 6.3.2.5
   D-4'-Phosphopantothenate + CTP + L-Cysteine → N-((R)-4-Phosphopantothenoyl)-L-cysteine + CMP + H+ + Diphosphate  (cytosol)
   Genes: coaBC

36. Phosphopantothenoylcysteine decarboxylase, EC 4.1.1.36
   N-((R)-4-Phosphopantothenoyl)-L-cysteine + H+ → CO2 + Pantetheine 4'-phosphate  (cytosol)
   Genes: coaBC

37. Pantetheine-phosphate adenylyltransferase, EC 2.7.7.3
   ATP + H+ + Pantetheine 4'-phosphate → Dephospho-CoA + Diphosphate  (cytosol)
   Genes: coaD

38. Dephospho-CoA kinase, EC 2.7.1.24
   ATP + Dephospho-CoA → ADP + Coenzyme A + H+  (cytosol)
   Genes: coaE

39. Riboflavin kinase, EC 2.7.1.26
   ATP + Riboflavin → ADP + FMN + H+  (cytosol)

40. FMN adenylyltransferase, EC 2.7.7.2
   ATP + FMN + H+ → Flavin adenine dinucleotide oxidized + Diphosphate  (cytosol)

41. D-alanine transaminase
   D-Alanine + Pyridoxal 5'-phosphate → Pyridoxamine 5'-phosphate + Pyruvate  (cytosol)
   Genes: WP_012422356.1

42. Pyridoxamine 5'-phosphate oxidase, EC 1.4.3.5
   H2O + O2 + Pyridoxamine 5'-phosphate → Hydrogen peroxide + Ammonium + Pyridoxal 5'-phosphate  (cytosol)

43. Alanine transaminase
   L-Alanine + Pyridoxal 5'-phosphate → Pyridoxamine 5'-phosphate + Pyruvate  (cytosol)
   Genes: WP_012422356.1

44. Pyridoxal 5-phosphate phosphatase, EC 3.1.3.74
   H2O + Pyridoxal 5'-phosphate → Phosphate + Pyridoxal  (cytosol)
   Genes: WP_012421847.1 or K9R62_RS07275

45. Pyridoxal kinase, EC 2.7.1.35
   ATP + Pyridoxal → ADP + H+ + Pyridoxal 5'-phosphate  (cytosol)

46. Iron-sulfur cluster damage (peroxide, spontaneous)
   2 [4Fe-4S] iron-sulfur cluster + 2 H+ + Hydrogen peroxide → 2 [3Fe-4S] damaged iron-sulfur cluster + 2 Fe3+ + 2 H2O  (cytosol)
   Genes: none (spontaneous)

47. Iron-sulfur cluster repair
   [3Fe-4S] damaged iron-sulfur cluster + Fe2+ → [4Fe-4S] iron-sulfur cluster  (cytosol)

Subsystem: Cofactor and Prosthetic Group Biosynthesis